Pathway: Nicotinate and nicotinamide metabolism - Parvibaculum lavamentivorans
KEGG pathway pla00760
Organism: Parvibaculum lavamentivorans (Prokaryotes > Bacteria > Alphaproteobacteria > Parvibaculum)
The steps and any description are KEGG's general ones. This genome's genes are matched to them by orthology.
Class: Metabolism > Metabolism of cofactors and vitamins

NAD biosynthesis, aspartate => quinolinate => NAD (module M00115, complete in this genome)
1) L-Aspartate => Iminoaspartate. L-Aspartate + Oxygen <=> Iminoaspartate + Hydrogen peroxide (R00481, EC 1.4.3.16). Catalysed by L-aspartate oxidase: Plav_0733.
2) Iminoaspartate => Quinolinate. Quinolinate + 2 H2O + Orthophosphate <=> Iminoaspartate + Glycerone phosphate (R04292, EC 2.5.1.72). Catalysed by quinolinate synthase: Plav_0734.
3) Quinolinate => Nicotinate D-ribonucleotide. Nicotinate D-ribonucleotide + Diphosphate + CO2 <=> Quinolinate + 5-Phospho-alpha-D-ribose 1-diphosphate (R03348, EC 2.4.2.19). Catalysed by nicotinate-nucleotide pyrophosphorylase (carboxylating): Plav_0732.
4) Nicotinate D-ribonucleotide <=> Deamino-NAD+. ATP + Nicotinate D-ribonucleotide <=> Diphosphate + Deamino-NAD+ (R03005, EC 2.7.7.18). Catalysed by nicotinate-nucleotide adenylyltransferase: Plav_1477.
5) Deamino-NAD+ => NAD+. ATP + Deamino-NAD+ + Ammonia <=> AMP + Diphosphate + NAD+ (R00189, EC 6.3.1.5). Catalysed by NAD+ synthase: Plav_1103.

Further reactions
- Succinate semialdehyde => Succinate. Succinate semialdehyde + NAD+ + H2O <=> Succinate + NADH + H+ (R00713, EC 1.2.1.16). Catalysed by succinate-semialdehyde dehydrogenase / glutarate-semialdehyde dehydrogenase: Plav_1093.
- Succinate semialdehyde => Succinate. Succinate semialdehyde + NADP+ + H2O <=> Succinate + NADPH + H+ (R00714, EC 1.2.1.16, 1.2.1.79). Catalysed by succinate-semialdehyde dehydrogenase / glutarate-semialdehyde dehydrogenase: Plav_1093.
- Nicotinate D-ribonucleotide => Nicotinate D-ribonucleoside. Nicotinate D-ribonucleotide + H2O <=> Nicotinate D-ribonucleoside + Orthophosphate (R03346, EC 3.1.3.5). Catalysed by 5'/3'-nucleotidase: Plav_3031.
- Deamino-NAD+ => Nicotinate D-ribonucleotide. Deamino-NAD+ + H2O <=> AMP + Nicotinate D-ribonucleotide (R03004, EC 3.6.1.22, 3.6.1.9). Catalysed by NAD+ diphosphatase: Plav_0254; nucleoside triphosphate diphosphatase: Plav_3121.
- NAD+ => Nicotinamide D-ribonucleotide. NAD+ + H2O <=> AMP + Nicotinamide D-ribonucleotide (R00103, EC 3.6.1.22, 3.6.1.9). Catalysed by NAD+ diphosphatase: Plav_0254; nucleoside triphosphate diphosphatase: Plav_3121.
- Nicotinamide D-ribonucleotide <=> NAD+. ATP + Nicotinamide D-ribonucleotide <=> Diphosphate + NAD+ (R00137, EC 2.7.7.18). Catalysed by nicotinate-nucleotide adenylyltransferase: Plav_1477.
- NAD+ => NADP+. ATP + NAD+ <=> ADP + NADP+ (R00104, EC 2.7.1.23). Catalysed by NAD+ kinase: Plav_2701.
- NAD+ => Nicotinamide. NAD+ + Histone N6-acetyl-L-lysine + H2O <=> Nicotinamide + Histone-L-lysine + O-Acetyl-ADP-ribose + H+ (R10633, EC 2.3.1.286). Catalysed by NAD-dependent protein deacetylase/lipoamidase: Plav_2952.
- NAD+ => Nicotinamide. NAD+ + Protein N6-acetyl-L-lysine + H2O <=> Nicotinamide + Protein lysine + O-Acetyl-ADP-ribose + H+ (R10634, EC 2.3.1.286). Catalysed by NAD-dependent protein deacetylase/lipoamidase: Plav_2952.
- NAD+ <=> NADP+. NADPH + NAD+ + H+ <=> NADP+ + NADH + H+ (R13176, EC 7.1.1.1). Catalysed by proton-translocating NAD(P)+ transhydrogenase subunit alpha: Plav_2058, Plav_2059; proton-translocating NAD(P)+ transhydrogenase subunit beta: Plav_2060.
- Nicotinamide D-ribonucleotide => Nicotinate D-ribonucleotide. Nicotinamide D-ribonucleotide + H2O <=> Nicotinate D-ribonucleotide + Ammonia (R02322, EC 3.5.1.42). Catalysed by nicotinamide-nucleotide amidase: Plav_1417, Plav_3134.
- Nicotinamide D-ribonucleotide => Nicotinamide-beta-riboside. Nicotinamide D-ribonucleotide + H2O <=> Nicotinamide-beta-riboside + Orthophosphate (R02323, EC 3.1.3.5). Catalysed by 5'/3'-nucleotidase: Plav_3031.

Modules complete in this genome
- NAD biosynthesis, aspartate => quinolinate => NAD (M00115)
